Streptomycin biosynthesis in Barnesiella sp. An22 (metagenomic species pangenome msp_0310)
Subsystem of Gut microbiome atlas model msp_0310, a genome-scale metabolic model of Barnesiella sp. An22 (metagenomic species pangenome msp_0310). It holds 7 reactions.
The model file names no subsystems; reactions are grouped by the subsystem or pathway that their identifiers have in BiGG, VMH, KEGG or MetaCyc, so a group may be only a fragment of its pathway.

reaction | equation | compartment | EC | gene rule | PMID
ATP:D-glucose 6-phosphotransferase | ATP + D-Glucose -> ADP + D-glucose-6-phosphate | cytosol | 2.7.1.1, 2.7.1.2 | - | -
myo-Inositol:NAD+ 2-oxidoreductase | NADH + H+ + 2-Inosose -> NAD + L-Inositol | cytosol | 1.1.1.18 | - | -
1D-myo-Inositol 3-phosphate phosphahydrolase | H2O + Inositol 3-phosphate -> Phosphate + H+ + L-Inositol | cytosol | 3.1.3.25 | - | -
dTTP:alpha-D-glucose-1-phosphate thymidylyltransferase | Glucose-1-phosphate + TTP <-> PPi + dTDPglucose | cytosol | 2.7.7.24, 2.7.7.33 | - | -
dTDPglucose 4,6-hydro-lyase | dTDPglucose -> H2O + dTDP-4-oxo-6-deoxy-D-glucose | cytosol | 4.2.1.46 | - | -
dTDP-4-dehydro-6-deoxy-D-glucose 3,5-epimerase | dTDP-4-oxo-6-deoxy-D-glucose <-> dTDP-4-oxo-L-rhamnose | cytosol | 5.1.3.13 | - | -
dTDP-6-deoxy-L-mannose:NADP+ 4-oxidoreductase | NADPH + H+ + dTDP-4-oxo-L-rhamnose -> NADP + dTDP-rhamnose | cytosol | 1.1.1.133 | - | -